Lipid metabolism > lipid degradation > triacylglycerol lipase activities > diacyl-/triacylglycerol lipase activities > lipase (LIP)
Populus trichocarpa, MapMan bin assignment (PLAZA 5.0)

Identifier: 5.7.1.2.2
Parent bin: Lipid metabolism > lipid degradation > triacylglycerol lipase activities > diacyl-/triacylglycerol lipase activities

Genes assigned to this bin (6):
- LOC7468533 (triacylglycerol lipase 2)
- LOC18105344 (triacylglycerol lipase 2)
- LOC7468534 (triacylglycerol lipase 2)
- LOC7490070 (triacylglycerol lipase 1)
- LOC7467713 (triacylglycerol lipase 2)
- LOC18107226 (triacylglycerol lipase 2)
